5-phospho-alpha-D-ribose 1-diphosphate biosynthesis in Candidatus Manganitrophus noduliformans

Class: Metabolic intermediate biosynthesis. Proteins placed by automatic annotation (unreviewed entries).

Sub-pathway: 5-phospho-alpha-D-ribose 1-diphosphate from D-ribose 5-phosphate (route I)
Step 1 of 1: ribose-phosphate diphosphokinase (EC 2.7.6.1). Genes: prs (MNODULE_12520, A0A7X6DQN0)
  D-ribose 5-phosphate + ATP = 5-phospho-alpha-D-ribose 1-diphosphate + AMP + H(+) [RHEA:15609]

Not placed at a step:
Member: phosphopentomutase (EC 5.4.2.7). Genes: deoB (MNODULE_00150, A0A7X6DL44)
  alpha-D-ribose 1-phosphate = D-ribose 5-phosphate [RHEA:18793]
  2-deoxy-alpha-D-ribose 1-phosphate = 2-deoxy-D-ribose 5-phosphate [RHEA:27658]
